# Fatty acid biosynthesis - Proteus appendicitidis
KEGG pathway papp00061
Organism: Proteus appendicitidis (Prokaryotes > Bacteria > Enterobacteria > Proteus)
Projected from a reference pathway through KEGG orthologs, so not all of it need apply to this organism.
Only part of this genome's gene assignments is listed here.
Class: Metabolism > Lipid metabolism

## Fatty acid biosynthesis, elongation (module M00083, complete in this genome)
(1) Acetyl-[acyl-carrier protein] + Malonyl-[acyl-carrier protein] => Acetoacetyl-[acp]. Acetyl-[acyl-carrier protein] + Malonyl-[acyl-carrier protein] <=> Acetoacetyl-[acp] + CO2 + Acyl-carrier protein (R04355, EC 2.3.1.179, 2.3.1.41). Catalysed by 3-oxoacyl-[acyl-carrier-protein] synthase I: fabB (QQS39_12650); 3-oxoacyl-[acyl-carrier-protein] synthase II: fabF (QQS39_06975).
(2) Acetoacetyl-[acp] <=> (3R)-3-Hydroxybutanoyl-[acyl-carrier protein]. (3R)-3-Hydroxybutanoyl-[acyl-carrier protein] + NADP+ <=> Acetoacetyl-[acp] + NADPH + H+ (R04533, EC 1.1.1.100). Catalysed by 3-oxoacyl-[acyl-carrier protein] reductase: fabG (QQS39_06965).
(3) (3R)-3-Hydroxybutanoyl-[acyl-carrier protein] <=> But-2-enoyl-[acyl-carrier protein]. (3R)-3-Hydroxybutanoyl-[acyl-carrier protein] <=> But-2-enoyl-[acyl-carrier protein] + H2O (R04428, EC 4.2.1.59). Catalysed by 3-hydroxyacyl-[acyl-carrier protein] dehydratase / trans-2-decenoyl-[acyl-carrier protein] isomerase: fabA (QQS39_06500); 3-hydroxyacyl-[acyl-carrier-protein] dehydratase: fabZ (QQS39_05860), fabZ (QQS39_15055).
(4) But-2-enoyl-[acyl-carrier protein] <=> Butyryl-[acp]. Butyryl-[acp] + NAD+ <=> But-2-enoyl-[acyl-carrier protein] + NADH + H+ (R04429, EC 1.3.1.9). Catalysed by enoyl-[acyl-carrier protein] reductase I: fabI (QQS39_08325). Alternatively: Butyryl-[acp] + NADP+ <=> But-2-enoyl-[acyl-carrier protein] + NADPH + H+ (R04430, EC 1.3.1.10). Catalysed by enoyl-[acyl-carrier protein] reductase I: fabI.
(5) Butyryl-[acp] + Malonyl-[acyl-carrier protein] => 3-Oxohexanoyl-[acp]. Butyryl-[acp] + Malonyl-[acyl-carrier protein] <=> 3-Oxohexanoyl-[acp] + CO2 + Acyl-carrier protein (R04952, EC 2.3.1.179, 2.3.1.41). Catalysed by 3-oxoacyl-[acyl-carrier-protein] synthase I: fabB; 3-oxoacyl-[acyl-carrier-protein] synthase II: fabF.
(6) 3-Oxohexanoyl-[acp] <=> (3R)-3-Hydroxyhexanoyl-[acyl-carrier protein]. (3R)-3-Hydroxyhexanoyl-[acyl-carrier protein] + NADP+ <=> 3-Oxohexanoyl-[acp] + NADPH + H+ (R04953, EC 1.1.1.100). Catalysed by 3-oxoacyl-[acyl-carrier protein] reductase: fabG.
(7) (3R)-3-Hydroxyhexanoyl-[acyl-carrier protein] <=> trans-Hex-2-enoyl-[acp]. (3R)-3-Hydroxyhexanoyl-[acyl-carrier protein] <=> trans-Hex-2-enoyl-[acp] + H2O (R04954, EC 4.2.1.59). Catalysed by 3-hydroxyacyl-[acyl-carrier protein] dehydratase / trans-2-decenoyl-[acyl-carrier protein] isomerase: fabA; 3-hydroxyacyl-[acyl-carrier-protein] dehydratase: fabZ.
(8) trans-Hex-2-enoyl-[acp] <=> Hexanoyl-[acp]. Hexanoyl-[acp] + NAD+ <=> trans-Hex-2-enoyl-[acp] + NADH + H+ (R04955, EC 1.3.1.9). Catalysed by enoyl-[acyl-carrier protein] reductase I: fabI. Alternatively: Hexanoyl-[acp] + NADP+ <=> trans-Hex-2-enoyl-[acp] + NADPH + H+ (R04956, EC 1.3.1.10). Catalysed by enoyl-[acyl-carrier protein] reductase I: fabI.
(9) Hexanoyl-[acp] + Malonyl-[acyl-carrier protein] => 3-Oxooctanoyl-[acp]. Hexanoyl-[acp] + Malonyl-[acyl-carrier protein] <=> 3-Oxooctanoyl-[acp] + CO2 + Acyl-carrier protein (R04957, EC 2.3.1.179, 2.3.1.41). Catalysed by 3-oxoacyl-[acyl-carrier-protein] synthase I: fabB; 3-oxoacyl-[acyl-carrier-protein] synthase II: fabF.
(10) 3-Oxooctanoyl-[acp] <=> (3R)-3-Hydroxyoctanoyl-[acyl-carrier protein]. (3R)-3-Hydroxyoctanoyl-[acyl-carrier protein] + NADP+ <=> 3-Oxooctanoyl-[acp] + NADPH + H+ (R04536, EC 1.1.1.100). Catalysed by 3-oxoacyl-[acyl-carrier protein] reductase: fabG.
(11) (3R)-3-Hydroxyoctanoyl-[acyl-carrier protein] <=> trans-Oct-2-enoyl-[acp]. (3R)-3-Hydroxyoctanoyl-[acyl-carrier protein] <=> trans-Oct-2-enoyl-[acp] + H2O (R04537, EC 4.2.1.59). Catalysed by 3-hydroxyacyl-[acyl-carrier protein] dehydratase / trans-2-decenoyl-[acyl-carrier protein] isomerase: fabA; 3-hydroxyacyl-[acyl-carrier-protein] dehydratase: fabZ.
(12) trans-Oct-2-enoyl-[acp] <=> Octanoyl-[acp]. Octanoyl-[acp] + NAD+ <=> trans-Oct-2-enoyl-[acp] + NADH + H+ (R04958, EC 1.3.1.9). Catalysed by enoyl-[acyl-carrier protein] reductase I: fabI. Alternatively: Octanoyl-[acp] + NADP+ <=> trans-Oct-2-enoyl-[acp] + NADPH + H+ (R04959, EC 1.3.1.10). Catalysed by enoyl-[acyl-carrier protein] reductase I: fabI.
(13) Octanoyl-[acp] + Malonyl-[acyl-carrier protein] => 3-Oxodecanoyl-[acp]. Octanoyl-[acp] + Malonyl-[acyl-carrier protein] <=> 3-Oxodecanoyl-[acp] + CO2 + Acyl-carrier protein (R04960, EC 2.3.1.179, 2.3.1.41). Catalysed by 3-oxoacyl-[acyl-carrier-protein] synthase I: fabB; 3-oxoacyl-[acyl-carrier-protein] synthase II: fabF.
(14) 3-Oxodecanoyl-[acp] <=> (3R)-3-Hydroxydecanoyl-[acyl-carrier protein]. (3R)-3-Hydroxydecanoyl-[acyl-carrier protein] + NADP+ <=> 3-Oxodecanoyl-[acp] + NADPH (R04534, EC 1.1.1.100). Catalysed by 3-oxoacyl-[acyl-carrier protein] reductase: fabG.
(15) (3R)-3-Hydroxydecanoyl-[acyl-carrier protein] <=> trans-Dec-2-enoyl-[acp]. (3R)-3-Hydroxydecanoyl-[acyl-carrier protein] <=> trans-Dec-2-enoyl-[acp] + H2O (R04535, EC 4.2.1.59). Catalysed by 3-hydroxyacyl-[acyl-carrier protein] dehydratase / trans-2-decenoyl-[acyl-carrier protein] isomerase: fabA; 3-hydroxyacyl-[acyl-carrier-protein] dehydratase: fabZ.
(16) trans-Dec-2-enoyl-[acp] <=> Decanoyl-[acp]. Decanoyl-[acp] + NAD+ <=> trans-Dec-2-enoyl-[acp] + NADH + H+ (R04961, EC 1.3.1.9). Catalysed by enoyl-[acyl-carrier protein] reductase I: fabI. Alternatively: Decanoyl-[acp] + NADP+ <=> trans-Dec-2-enoyl-[acp] + NADPH + H+ (R04962, EC 1.3.1.10). Catalysed by enoyl-[acyl-carrier protein] reductase I: fabI.
(17) Decanoyl-[acp] + Malonyl-[acyl-carrier protein] => 3-Oxododecanoyl-[acp]. Decanoyl-[acp] + Malonyl-[acyl-carrier protein] <=> 3-Oxododecanoyl-[acp] + CO2 + Acyl-carrier protein (R04963, EC 2.3.1.179, 2.3.1.41). Catalysed by 3-oxoacyl-[acyl-carrier-protein] synthase I: fabB; 3-oxoacyl-[acyl-carrier-protein] synthase II: fabF.
(18) 3-Oxododecanoyl-[acp] <=> (3R)-3-Hydroxydodecanoyl-[acyl-carrier protein]. (3R)-3-Hydroxydodecanoyl-[acyl-carrier protein] + NADP+ <=> 3-Oxododecanoyl-[acp] + NADPH + H+ (R04964, EC 1.1.1.100). Catalysed by 3-oxoacyl-[acyl-carrier protein] reductase: fabG.
(19) (3R)-3-Hydroxydodecanoyl-[acyl-carrier protein] <=> trans-Dodec-2-enoyl-[acp]. (3R)-3-Hydroxydodecanoyl-[acyl-carrier protein] <=> trans-Dodec-2-enoyl-[acp] + H2O (R04965, EC 4.2.1.59). Catalysed by 3-hydroxyacyl-[acyl-carrier protein] dehydratase / trans-2-decenoyl-[acyl-carrier protein] isomerase: fabA; 3-hydroxyacyl-[acyl-carrier-protein] dehydratase: fabZ.
(20) trans-Dodec-2-enoyl-[acp] <=> Dodecanoyl-[acyl-carrier protein]. Dodecanoyl-[acyl-carrier protein] + NAD+ <=> trans-Dodec-2-enoyl-[acp] + NADH + H+ (R04724, EC 1.3.1.9). Catalysed by enoyl-[acyl-carrier protein] reductase I: fabI. Alternatively: Dodecanoyl-[acyl-carrier protein] + NADP+ <=> trans-Dodec-2-enoyl-[acp] + NADPH + H+ (R04725, EC 1.3.1.10). Catalysed by enoyl-[acyl-carrier protein] reductase I: fabI.
(21) Dodecanoyl-[acyl-carrier protein] + Malonyl-[acyl-carrier protein] => 3-Oxotetradecanoyl-[acp]. Dodecanoyl-[acyl-carrier protein] + Malonyl-[acyl-carrier protein] <=> 3-Oxotetradecanoyl-[acp] + CO2 + Acyl-carrier protein (R04726, EC 2.3.1.179, 2.3.1.41). Catalysed by 3-oxoacyl-[acyl-carrier-protein] synthase I: fabB; 3-oxoacyl-[acyl-carrier-protein] synthase II: fabF.
(22) 3-Oxotetradecanoyl-[acp] <=> (3R)-3-Hydroxytetradecanoyl-[acyl-carrier protein]. (3R)-3-Hydroxytetradecanoyl-[acyl-carrier protein] + NADP+ <=> 3-Oxotetradecanoyl-[acp] + NADPH + H+ (R04566, EC 1.1.1.100). Catalysed by 3-oxoacyl-[acyl-carrier protein] reductase: fabG.
(23) (3R)-3-Hydroxytetradecanoyl-[acyl-carrier protein] <=> trans-Tetradec-2-enoyl-[acp]. (3R)-3-Hydroxytetradecanoyl-[acyl-carrier protein] <=> trans-Tetradec-2-enoyl-[acp] + H2O (R04568, EC 4.2.1.59). Catalysed by 3-hydroxyacyl-[acyl-carrier protein] dehydratase / trans-2-decenoyl-[acyl-carrier protein] isomerase: fabA; 3-hydroxyacyl-[acyl-carrier-protein] dehydratase: fabZ.
(24) trans-Tetradec-2-enoyl-[acp] <=> Tetradecanoyl-[acp]. Tetradecanoyl-[acp] + NAD+ <=> trans-Tetradec-2-enoyl-[acp] + NADH + H+ (R04966, EC 1.3.1.9). Catalysed by enoyl-[acyl-carrier protein] reductase I: fabI. Alternatively: Tetradecanoyl-[acp] + NADP+ <=> trans-Tetradec-2-enoyl-[acp] + NADPH + H+ (R04967, EC 1.3.1.10). Catalysed by enoyl-[acyl-carrier protein] reductase I: fabI.
(25) Tetradecanoyl-[acp] + Malonyl-[acyl-carrier protein] => 3-Oxohexadecanoyl-[acp]. Tetradecanoyl-[acp] + Malonyl-[acyl-carrier protein] <=> 3-Oxohexadecanoyl-[acp] + CO2 + Acyl-carrier protein (R04968, EC 2.3.1.179, 2.3.1.41). Catalysed by 3-oxoacyl-[acyl-carrier-protein] synthase I: fabB; 3-oxoacyl-[acyl-carrier-protein] synthase II: fabF.
(26) 3-Oxohexadecanoyl-[acp] <=> (3R)-3-Hydroxypalmitoyl-[acyl-carrier protein]. (3R)-3-Hydroxypalmitoyl-[acyl-carrier protein] + NADP+ <=> 3-Oxohexadecanoyl-[acp] + NADPH + H+ (R04543, EC 1.1.1.100). Catalysed by 3-oxoacyl-[acyl-carrier protein] reductase: fabG.
(27) (3R)-3-Hydroxypalmitoyl-[acyl-carrier protein] <=> trans-Hexadec-2-enoyl-[acp]. (3R)-3-Hydroxypalmitoyl-[acyl-carrier protein] <=> trans-Hexadec-2-enoyl-[acp] + H2O (R04544, EC 4.2.1.59). Catalysed by 3-hydroxyacyl-[acyl-carrier protein] dehydratase / trans-2-decenoyl-[acyl-carrier protein] isomerase: fabA; 3-hydroxyacyl-[acyl-carrier-protein] dehydratase: fabZ.
(28) trans-Hexadec-2-enoyl-[acp] <=> Hexadecanoyl-[acp]. Hexadecanoyl-[acp] + NAD+ <=> trans-Hexadec-2-enoyl-[acp] + NADH + H+ (R04969, EC 1.3.1.9). Catalysed by enoyl-[acyl-carrier protein] reductase I: fabI. Alternatively: Hexadecanoyl-[acp] + NADP+ <=> trans-Hexadec-2-enoyl-[acp] + NADPH + H+ (R04970, EC 1.3.1.10). Catalysed by enoyl-[acyl-carrier protein] reductase I: fabI.

## Further reactions
Acetyl-CoA <=> Malonyl-CoA. ATP + Acetyl-CoA + HCO3- <=> ADP + Orthophosphate + Malonyl-CoA (R00742, EC 6.4.1.2). Catalysed by acetyl-CoA carboxylase, biotin carboxylase subunit: accC (QQS39_02670); acetyl-CoA carboxylase carboxyl transferase subunit beta: accD (QQS39_12615); acetyl-CoA carboxylase biotin carboxyl carrier protein: accB (QQS39_02675); acetyl-CoA/propionyl-CoA/long-chain acyl-CoA carboxylase, biotin carboxylase, biotin carboxyl carrier protein: QQS39_02295.
Acyl-[acyl-carrier protein] + Malonyl-[acyl-carrier protein] => 3-Oxoacyl-[acyl-carrier protein]. Acyl-[acyl-carrier protein] + Malonyl-[acyl-carrier protein] <=> 3-Oxoacyl-[acyl-carrier protein] + CO2 + Acyl-carrier protein (R02768, EC 2.3.1.179, 2.3.1.41). Catalysed by 3-oxoacyl-[acyl-carrier-protein] synthase I: fabB; 3-oxoacyl-[acyl-carrier-protein] synthase II: fabF.
3-Oxoacyl-[acyl-carrier protein] <=> (3R)-3-Hydroxyacyl-[acyl-carrier protein]. (3R)-3-Hydroxyacyl-[acyl-carrier protein] + NADP+ <=> 3-Oxoacyl-[acyl-carrier protein] + NADPH + H+ (R02767, EC 1.1.1.100). Catalysed by 3-oxoacyl-[acyl-carrier protein] reductase: fabG.
(3R)-3-Hydroxyacyl-[acyl-carrier protein] <=> trans-2,3-Dehydroacyl-[acyl-carrier protein]. (3R)-3-Hydroxyacyl-[acyl-carrier protein] <=> trans-2,3-Dehydroacyl-[acyl-carrier protein] + H2O (R10208, EC 4.2.1.59). Catalysed by 3-hydroxyacyl-[acyl-carrier protein] dehydratase / trans-2-decenoyl-[acyl-carrier protein] isomerase: fabA; 3-hydroxyacyl-[acyl-carrier-protein] dehydratase: fabZ.
trans-2,3-Dehydroacyl-[acyl-carrier protein] <=> Acyl-[acyl-carrier protein]. Acyl-[acyl-carrier protein] + NAD+ <=> trans-2,3-Dehydroacyl-[acyl-carrier protein] + NADH + H+ (R01403, EC 1.3.1.9). Catalysed by enoyl-[acyl-carrier protein] reductase I: fabI.
trans-2,3-Dehydroacyl-[acyl-carrier protein] <=> Acyl-[acyl-carrier protein]. Acyl-[acyl-carrier protein] + NADP+ <=> trans-2,3-Dehydroacyl-[acyl-carrier protein] + NADPH + H+ (R01404, EC 1.3.1.10). Catalysed by enoyl-[acyl-carrier protein] reductase I: fabI.
Hexadecanoyl-[acp] + Malonyl-[acyl-carrier protein] => 3-Oxostearoyl-[acp]. Hexadecanoyl-[acp] + Malonyl-[acyl-carrier protein] <=> 3-Oxostearoyl-[acp] + Acyl-carrier protein + CO2 (R07762, EC 2.3.1.179, 2.3.1.41). Catalysed by 3-oxoacyl-[acyl-carrier-protein] synthase I: fabB; 3-oxoacyl-[acyl-carrier-protein] synthase II: fabF.
3-Oxostearoyl-[acp] <=> (3R)-3-Hydroxyoctadecanoyl-[acyl-carrier protein]. 3-Oxostearoyl-[acp] + NADPH + H+ <=> (3R)-3-Hydroxyoctadecanoyl-[acyl-carrier protein] + NADP+ (R07763, EC 1.1.1.100). Catalysed by 3-oxoacyl-[acyl-carrier protein] reductase: fabG.
(3R)-3-Hydroxyoctadecanoyl-[acyl-carrier protein] <=> (2E)-Octadecenoyl-[acp]. (3R)-3-Hydroxyoctadecanoyl-[acyl-carrier protein] <=> (2E)-Octadecenoyl-[acp] + H2O (R07764, EC 2.3.1.-, 4.2.1.-). Catalysed by 3-hydroxyacyl-[acyl-carrier-protein] dehydratase: fabZ.
(2E)-Octadecenoyl-[acp] <=> Octadecanoyl-[acyl-carrier protein]. (2E)-Octadecenoyl-[acp] + NADH + H+ <=> Octadecanoyl-[acyl-carrier protein] + NAD+ (R07765, EC 1.3.1.9). Catalysed by enoyl-[acyl-carrier protein] reductase I: fabI.
trans-Dec-2-enoyl-[acp] <=> cis-Dec-3-enoyl-[acp] (R07639, EC 5.3.3.14). Catalysed by 3-hydroxyacyl-[acyl-carrier protein] dehydratase / trans-2-decenoyl-[acyl-carrier protein] isomerase: fabA.

## Modules complete in this genome
Fatty acid biosynthesis, elongation (M00083)
